Phospholipid metabolism in Mesotoga prima MesG1.Ag.4.2

Class: Lipid metabolism. Proteins placed by automatic annotation (unreviewed entries).

Member: acyl phosphate:glycerol-3-phosphate acyltransferase (EC 2.3.1.275). Genes: plsY (Theba_1044, I2F496), plsY (Theba_2559, I2F8A6)
  an acyl phosphate + sn-glycerol 3-phosphate = a 1-acyl-sn-glycero-3-phosphate + phosphate [RHEA:34075]
Member: phosphate acyltransferase (EC 2.3.1.274). Genes: plsX (Theba_0237, I2F218)
  a fatty acyl-[ACP] + phosphate = an acyl phosphate + holo-[ACP] [RHEA:42292]
